Transport, Inner Membrane in Ferrimonas marina DSM 16917
Subsystem of EMBL GEMs Ferrimonas marina DSM 16917, a genome-scale metabolic model of Ferrimonas marina DSM 16917. It holds 149 reactions and 58 genes.
The model file names no subsystems; reactions are grouped by the subsystem or pathway that their identifiers have in BiGG, VMH, KEGG or MetaCyc, so a group may be only a fragment of its pathway.

reaction | equation | compartment | EC | gene rule | PMID
1,2 diacylglycerol transport via flipping (periplasm to cytoplasm, n-C16:1) | 1,2-Diacyl-sn-glycerol (dihexadec-9-enoyl, n-C16:1) [periplasm] → 1,2-Diacyl-sn-glycerol (dihexadec-9-enoyl, n-C16:1) [cytosol] | several | - | - | -
2-Acyl-sn-glycero-3-phosphatidate (n-C12:0) transporter via facilitated diffusion (periplasm) | 2-dodecanoyl-sn-glycerol 3-phosphate [periplasm] → 2-dodecanoyl-sn-glycerol 3-phosphate [cytosol] | several | - | - | -
2-Acyl-sn-glycero-3-phosphatidate (n-C14:0) transporter via facilitated diffusion (periplasm) | 2-tetradecanoyl-sn-glycerol 3-phosphate [periplasm] → 2-tetradecanoyl-sn-glycerol 3-phosphate [cytosol] | several | - | - | -
2-Acyl-sn-glycero-3-phosphatidate (n-C14:1) transporter via facilitated diffusion (periplasm) | 2-tetradec-7-enoyl-sn-glycerol 3-phosphate [periplasm] → 2-tetradec-7-enoyl-sn-glycerol 3-phosphate [cytosol] | several | - | - | -
2-Acyl-sn-glycero-3-phosphatidate (n-C16:0) transporter via facilitated diffusion (periplasm) | 2-hexadecanoyl-sn-glycerol 3-phosphate [periplasm] → 2-hexadecanoyl-sn-glycerol 3-phosphate [cytosol] | several | - | - | -
2-Acyl-sn-glycero-3-phosphatidate (n-C16:1) transporter via facilitated diffusion (periplasm) | 2-hexadec-9-enoyl-sn-glycerol 3-phosphate [periplasm] → 2-hexadec-9-enoyl-sn-glycerol 3-phosphate [cytosol] | several | - | - | -
2-Acyl-sn-glycero-3-phosphatidate (n-C18:0) transporter via facilitated diffusion (periplasm) | 2-octadecanoyl-sn-glycerol 3-phosphate [periplasm] → 2-octadecanoyl-sn-glycerol 3-phosphate [cytosol] | several | - | - | -
2-Acyl-sn-glycero-3-phosphatidate (n-C18:1) transporter via facilitated diffusion (periplasm) | 2-octadec-11-enoyl-sn-glycerol 3-phosphate [periplasm] → 2-octadec-11-enoyl-sn-glycerol 3-phosphate [cytosol] | several | - | - | -
2-Acyl-sn-glycero-3-phosphoethanolamine (n-C12:0) transporter via facilitated diffusion (periplasm) | 2-Acyl-sn-glycero-3-phosphoethanolamine (n-C12:0) [periplasm] → 2-Acyl-sn-glycero-3-phosphoethanolamine (n-C12:0) [cytosol] | several | - | - | -
2-Acyl-sn-glycero-3-phosphoethanolamine (n-C14:0) transporter via facilitated diffusion (periplasm) | 2-Acyl-sn-glycero-3-phosphoethanolamine (n-C14:0) [periplasm] → 2-Acyl-sn-glycero-3-phosphoethanolamine (n-C14:0) [cytosol] | several | - | - | -
2-Acyl-sn-glycero-3-phosphoethanolamine (n-C14:1) transporter via facilitated diffusion (periplasm) | 2-Acyl-sn-glycero-3-phosphoethanolamine (n-C14:1) [periplasm] → 2-Acyl-sn-glycero-3-phosphoethanolamine (n-C14:1) [cytosol] | several | - | - | -
2-Acyl-sn-glycero-3-phosphoethanolamine (n-C16:0) transporter via facilitated diffusion (periplasm) | 2-Acyl-sn-glycero-3-phosphoethanolamine (n-C16:0) [periplasm] → 2-Acyl-sn-glycero-3-phosphoethanolamine (n-C16:0) [cytosol] | several | - | - | -
2-Acyl-sn-glycero-3-phosphoethanolamine (n-C16:1) transporter via facilitated diffusion (periplasm) | 2-Acyl-sn-glycero-3-phosphoethanolamine (n-C16:1) [periplasm] → 2-Acyl-sn-glycero-3-phosphoethanolamine (n-C16:1) [cytosol] | several | - | - | -
2-Acyl-sn-glycero-3-phosphoethanolamine (n-C18:0) transporter via facilitated diffusion (periplasm) | 2-Acyl-sn-glycero-3-phosphoethanolamine (n-C18:0) [periplasm] → 2-Acyl-sn-glycero-3-phosphoethanolamine (n-C18:0) [cytosol] | several | - | - | -
2-Acyl-sn-glycero-3-phosphoethanolamine (n-C18:1) transporter via facilitated diffusion (periplasm) | 2-Acyl-sn-glycero-3-phosphoethanolamine (n-C18:1) [periplasm] → 2-Acyl-sn-glycero-3-phosphoethanolamine (n-C18:1) [cytosol] | several | - | - | -
2-Acyl-sn-glycero-3-phosphoglycerol (n-C12:0) transporter via facilitated diffusion (periplasm) | 2-Acyl-sn-glycero-3-phosphoglycerol (n-C12:0) [periplasm] → 2-Acyl-sn-glycero-3-phosphoglycerol (n-C12:0) [cytosol] | several | - | - | -
2-Acyl-sn-glycero-3-phosphoglycerol (n-C14:0) transporter via facilitated diffusion (periplasm) | 2-Acyl-sn-glycero-3-phosphoglycerol (n-C14:0) [periplasm] → 2-Acyl-sn-glycero-3-phosphoglycerol (n-C14:0) [cytosol] | several | - | - | -
2-Acyl-sn-glycero-3-phosphoglycerol (n-C14:1) transporter via facilitated diffusion (periplasm) | 2-Acyl-sn-glycero-3-phosphoglycerol (n-C14:1) [periplasm] → 2-Acyl-sn-glycero-3-phosphoglycerol (n-C14:1) [cytosol] | several | - | - | -
2-Acyl-sn-glycero-3-phosphoglycerol (n-C16:0) transporter via facilitated diffusion (periplasm) | 2-Acyl-sn-glycero-3-phosphoglycerol (n-C16:0) [periplasm] → 2-Acyl-sn-glycero-3-phosphoglycerol (n-C16:0) [cytosol] | several | - | - | -
2-Acyl-sn-glycero-3-phosphoglycerol (n-C16:1) transporter via facilitated diffusion (periplasm) | 2-Acyl-sn-glycero-3-phosphoglycerol (n-C16:1) [periplasm] → 2-Acyl-sn-glycero-3-phosphoglycerol (n-C16:1) [cytosol] | several | - | - | -
2-Acyl-sn-glycero-3-phosphoglycerol (n-C18:0) transporter via facilitated diffusion (periplasm) | 2-Acyl-sn-glycero-3-phosphoglycerol (n-C18:0) [periplasm] → 2-Acyl-sn-glycero-3-phosphoglycerol (n-C18:0) [cytosol] | several | - | - | -
2-Acyl-sn-glycero-3-phosphoglycerol (n-C18:1) transporter via facilitated diffusion (periplasm) | 2-Acyl-sn-glycero-3-phosphoglycerol (n-C18:1) [periplasm] → 2-Acyl-sn-glycero-3-phosphoglycerol (n-C18:1) [cytosol] | several | - | - | -
D Glycerate 2 phosphate phosphate antiporter periplasm | Phosphate [cytosol] + D-Glycerate 2-phosphate [periplasm] → D-Glycerate 2-phosphate [cytosol] + Phosphate [periplasm] | several | - | - | -
3,4DHBZ1t LPAREN pp RPAREN | H+ [periplasm] + 3,4-Dihydroxybenzoate [periplasm] ⇌ H+ [cytosol] + 3,4-Dihydroxybenzoate [cytosol] | several | - | - | -
3OXOADPt LPAREN pp RPAREN | H+ [periplasm] + 3-Oxoadipate [periplasm] ⇌ H+ [cytosol] + 3-Oxoadipate [cytosol] | several | - | - | -
3 Phospho D glycerate phosphate antiporter periplasm | Phosphate [cytosol] + 3-Phospho-D-glycerate [periplasm] → 3-Phospho-D-glycerate [cytosol] + Phosphate [periplasm] | several | - | - | -
4-hydroxybenzoaldehyde transport in via proton symport  (periplasm) | H+ [periplasm] + 4-Hydroxybenzaldehyde [periplasm] → H+ [cytosol] + 4-Hydroxybenzaldehyde [cytosol] | several | - | - | -
4 hydroxyphenylacetate transport in via proton symport periplasm | H+ [periplasm] + 4-Hydroxyphenylacetate [periplasm] → H+ [cytosol] + 4-Hydroxyphenylacetate [cytosol] | several | - | WP_067654234.1 | -
4-hydroxy-L-threonine transport | H+ [periplasm] + 4-Hydroxy-L-threonine [periplasm] ⇌ 4-Hydroxy-L-threonine [cytosol] + H+ [cytosol] | several | - | - | -
N-Acetyl-D-glucosamine transport via PEP:Pyr PTS  (periplasm) | Phosphoenolpyruvate [cytosol] + N-Acetyl-D-glucosamine [periplasm] → N-Acetyl-D-glucosamine 6-phosphate [cytosol] + Pyruvate [cytosol] | several | - | (WP_067664772.1 and WP_067664776.1 and WP_073326026.1) or (WP_067662221.1 and WP_067664772.1 and WP_067664776.1 and WP_073326026.1) | -
Pyruvate reversible transport via proton symport (periplasm) | H+ [periplasm] + Pyruvate [periplasm] ⇌ H+ [cytosol] + Pyruvate [cytosol] | several | - | WP_067664815.1 | -
Cisaconitate transport periplasm | Cis-Aconitate [periplasm] → Cis-Aconitate [cytosol] | several | - | - | -
Acetate reversible transport via proton symport (periplasm) | Acetate [periplasm] + H+ [periplasm] ⇌ Acetate [cytosol] + H+ [cytosol] | several | - | WP_067656945.1 or WP_067664815.1 | -
Na+/Acetate symport (periplasm) | Acetate [periplasm] + Sodium [periplasm] ⇌ Acetate [cytosol] + Sodium [cytosol] | several | - | WP_067664815.1 | -
Adenine transport via proton symport (reversible) (periplasm) | Adenine [periplasm] + H+ [periplasm] ⇌ Adenine [cytosol] + H+ [cytosol] | several | - | WP_067660533.1 | -
D-alanyl-D-alanine (DalaDala) transport via ABC system (periplasm) | ATP [cytosol] + H2O [cytosol] + D-Alanyl-D-alanine [periplasm] → ADP [cytosol] + D-Alanyl-D-alanine [cytosol] + H+ [cytosol] + Phosphate [cytosol] | several | - | - | -
Aspartate transport via proton symport (2 H) (periplasm) | L-Aspartate [periplasm] + 2 H+ [periplasm] → L-Aspartate [cytosol] + 2 H+ [cytosol] | several | - | WP_067656945.1 | -
L-asparate transport via proton symport (3 H) (periplasm) | L-Aspartate [periplasm] + 3 H+ [periplasm] → L-Aspartate [cytosol] + 3 H+ [cytosol] | several | - | WP_067660549.1 or WP_067661799.1 | -
L-aspartate transport in via proton symport (periplasm) | L-Aspartate [periplasm] + H+ [periplasm] → L-Aspartate [cytosol] + H+ [cytosol] | several | - | WP_067660368.1 | -
Butyrate transport via proton symport, reversible (periplasm) | Butyrate (n-C4:0) [periplasm] + H+ [periplasm] ⇌ Butyrate (n-C4:0) [cytosol] + H+ [cytosol] | several | - | WP_067664815.1 | -
Butyrate transport via sodium symport (periplasm) | Butyrate (n-C4:0) [periplasm] + Sodium [periplasm] → Butyrate (n-C4:0) [cytosol] + Sodium [cytosol] | several | - | WP_067664815.1 | -
Benzoate transport in via proton symport (periplasm) | H+ [periplasm] + Benzoate [periplasm] → H+ [cytosol] + Benzoate [cytosol] | several | - | WP_067656945.1 | -
Choline transport via proton symport (periplasm) | Choline [periplasm] + H+ [periplasm] → Choline [cytosol] + H+ [cytosol] | several | - | WP_067660093.1 or WP_067660096.1 | -
CO2 transporter via diffusion (periplasm) | CO2 [periplasm] ⇌ CO2 [cytosol] | several | - | none (spontaneous) | -
Cytosine transport in via proton symport (periplasm) | Cytosine [periplasm] + H+ [periplasm] → Cytosine [cytosol] + H+ [cytosol] | several | - | WP_067664647.1 | -
Deoxy D ribose transport via proton symport periplasm | H+ [periplasm] + Deoxyribose [periplasm] ⇌ H+ [cytosol] + Deoxyribose [cytosol] | several | - | - | -
1-deoxy-d-xyluose transport | H+ [periplasm] + 1-deoxy-D-xylulose [periplasm] → 1-deoxy-D-xylulose [cytosol] + H+ [cytosol] | several | - | - | -
Ethanol reversible transport via diffusion (periplasm) | Ethanol [periplasm] ⇌ Ethanol [cytosol] | several | - | none (spontaneous) | -
Fatty-acid--CoA ligase (isobutanoate transport via vectoral Co-A coupling) | ATP [cytosol] + CoA [cytosol] + H+ [periplasm] + Isobutyrate [periplasm] → AMP [cytosol] + H+ [cytosol] + Diphosphate [cytosol] + Isobutyryl-CoA [cytosol] | several | - | - | -
Iron (II) transport via ABC system (GTP) (periplasm) | GTP [cytosol] + H2O [cytosol] + Fe2+ [periplasm] → Fe2+ [cytosol] + GDP [cytosol] + H+ [cytosol] + Phosphate [cytosol] | several | - | WP_067663212.1 | -
Iron (III) transport via ABC system (GTP) (periplasm) | GTP [cytosol] + H2O [cytosol] + Fe3+ [periplasm] → Fe3+ [cytosol] + GDP [cytosol] + H+ [cytosol] + Phosphate [cytosol] | several | - | WP_067663212.1 | -
Enterochelin transport (secretion) | Enterochelin [cytosol] + H+ [periplasm] → H+ [cytosol] + Enterochelin [periplasm] | several | - | - | -
Ferrioxamine G fe transport via ABC system periplasm | ATP [cytosol] + H2O [cytosol] + Ferrioxamine-G-fe [periplasm] → ADP [cytosol] + H+ [cytosol] + Phosphate [cytosol] + Ferrioxamine-G-fe [cytosol] | several | - | - | -
Ferrioxamine G facilitated transport periplasm | Ferrioxamine-G [periplasm] ⇌ Ferrioxamine-G [cytosol] | several | - | - | -
Formamide transport | Formamide [cytosol] ⇌ Formamide [periplasm] | several | - | - | -
Fumarate transport via proton symport (2 H) (periplasm) | Fumarate [periplasm] + 2 H+ [periplasm] → Fumarate [cytosol] + 2 H+ [cytosol] | several | - | WP_067656945.1 | -
Succinate:fumarate antiporter (periplasm) | Succinate [cytosol] + Fumarate [periplasm] ⇌ Fumarate [cytosol] + Succinate [periplasm] | several | - | WP_067660549.1 or WP_067661799.1 | -
Succinate transport via proton symport (2 H) (periplasm) | 2 H+ [periplasm] + Succinate [periplasm] → 2 H+ [cytosol] + Succinate [cytosol] | several | - | WP_067656945.1 | -
Succinate transport out via proton antiport (periplasm) | Succinate [cytosol] + H+ [periplasm] → H+ [cytosol] + Succinate [periplasm] | several | - | - | -
Succintate transport via proton symport (3 H) (periplasm) | 3 H+ [periplasm] + Succinate [periplasm] → 3 H+ [cytosol] + Succinate [cytosol] | several | - | WP_067660549.1 or WP_067661799.1 | -
Fumarate transport via proton symport (3 H) (periplasm) | Fumarate [periplasm] + 3 H+ [periplasm] → Fumarate [cytosol] + 3 H+ [cytosol] | several | - | WP_067660549.1 or WP_067661799.1 | -
D-gluconate transport via proton symport, reversible (periplasm) | D-Gluconate [periplasm] + H+ [periplasm] ⇌ D-Gluconate [cytosol] + H+ [cytosol] | several | - | WP_067662435.1 | -
D-glucose transport via PEP:Pyr PTS (periplasm) | Phosphoenolpyruvate [cytosol] + D-Glucose [periplasm] → D-Glucose 6-phosphate [cytosol] + Pyruvate [cytosol] | several | - | (WP_067664772.1 and WP_067664776.1) or (WP_067664772.1 and WP_067664776.1 and WP_073326026.1) or (WP_067662221.1 and WP_067664772.1 and WP_067664776.1 and WP_073326026.1) | -
D-glucose transport in via proton symport (periplasm) | D-Glucose [periplasm] + H+ [periplasm] → D-Glucose [cytosol] + H+ [cytosol] | several | - | WP_067663876.1 | -
L-glutamate transport via proton symport, reversible (periplasm) | L-Glutamate [periplasm] + H+ [periplasm] ⇌ L-Glutamate [cytosol] + H+ [cytosol] | several | - | WP_067660368.1 | -
Na+/glutamate symport (periplasm) | L-Glutamate [periplasm] + Sodium [periplasm] → L-Glutamate [cytosol] + Sodium [cytosol] | several | - | WP_067664410.1 | -
Glycerol-3-phosphate : phosphate antiporter (periplasm) | Phosphate [cytosol] + Glycerol 3-phosphate [periplasm] → Glycerol 3-phosphate [cytosol] + Phosphate [periplasm] | several | - | - | -
Glycerol transport via channel (periplasm) | Glycerol [cytosol] ⇌ Glycerol [periplasm] | several | - | none (spontaneous) | -
Guanosine transport in via proton symport (periplasm) | Guanosine [periplasm] + H+ [periplasm] → Guanosine [cytosol] + H+ [cytosol] | several | - | - | -
Glutathione export via ABC system (cytoplasm to periplasm) | ATP [cytosol] + Reduced glutathione [cytosol] + H2O [cytosol] → ADP [cytosol] + H+ [cytosol] + Phosphate [cytosol] + Reduced glutathione [periplasm] | several | - | WP_067658308.1 or (WP_067654383.1 and WP_067654385.1) | -
Guanine transport in via proton symport (periplasm) | Guanine [periplasm] + H+ [periplasm] → Guanine [cytosol] + H+ [cytosol] | several | - | - | -
H2O transport via diffusion (periplasm) | H2O [periplasm] ⇌ H2O [cytosol] | several | - | WP_067663743.1 (can also be spontaneous) | -
Hydrogen transport diffusion (periplasm) | H2 [periplasm] ⇌ H2 [cytosol] | several | - | none (spontaneous) | -
3-hydroxycinnamic acid transport via proton symport, reversible (periplasm) | 3-hydroxycinnamic acid [periplasm] + H+ [periplasm] ⇌ 3-hydroxycinnamic acid [cytosol] + H+ [cytosol] | several | - | WP_067664153.1 | -
Hexanoate transport via proton symport, reversible (periplasm) | H+ [periplasm] + Hexanoate (n-C6:0) [periplasm] ⇌ H+ [cytosol] + Hexanoate (n-C6:0) [cytosol] | several | - | - | -
Hypoxanthine transport in via proton symport (periplasm) | H+ [periplasm] + Hypoxanthine [periplasm] → H+ [cytosol] + Hypoxanthine [cytosol] | several | - | - | -
ICITt kt | H+ [periplasm] + Isocitrate [periplasm] ⇌ H+ [cytosol] + Isocitrate [cytosol] | several | - | - | -
L-isoleucine reversible transport via proton symport (periplasm) | H+ [periplasm] + L-Isoleucine [periplasm] ⇌ H+ [cytosol] + L-Isoleucine [cytosol] | several | - | WP_067657205.1 | -
KDO(2)-lipid IV A transport via ABC system (periplasm) | ATP [cytosol] + H2O [cytosol] + KDO(2)-lipid IV(A) [cytosol] → ADP [cytosol] + H+ [cytosol] + Phosphate [cytosol] + KDO(2)-lipid IV(A) [periplasm] | several | - | WP_067658059.1 or WP_067660284.1 | -
L-alanyl-L-glutamate transport in via proton symport (periplasm) | L-alanine-L-glutamate [periplasm] + H+ [periplasm] → L-alanine-L-glutamate [cytosol] + H+ [cytosol] | several | - | WP_067656760.1 | -
Lactose transport via proton aniport (periplasm) | Lactose [cytosol] + H+ [periplasm] → H+ [cytosol] + Lactose [periplasm] | several | - | WP_067656777.1 | -
L-leucine reversible transport via proton symport (periplasm) | H+ [periplasm] + L-Leucine [periplasm] ⇌ H+ [cytosol] + L-Leucine [cytosol] | several | - | WP_067657205.1 | -
Malate transport via proton symport (2 H) (periplasm) | 2 H+ [periplasm] + L-Malate [periplasm] → 2 H+ [cytosol] + L-Malate [cytosol] | several | - | WP_067656945.1 | -
Malate transport via proton symport (3 H) (periplasm) | 3 H+ [periplasm] + L-Malate [periplasm] → 3 H+ [cytosol] + L-Malate [cytosol] | several | - | WP_067660549.1 or WP_067661799.1 | -
Methanol reversible transport via diffusion (periplasm) | Methanol [periplasm] ⇌ Methanol [cytosol] | several | - | none (spontaneous) | -
Nitrogen exchange, diffusion (periplasm) | Nitrogen [periplasm] ⇌ Nitrogen [cytosol] | several | - | - | -
Oxaloacetate transport via proton symport 2 H  periplasm | 2 H+ [periplasm] + Oxaloacetate [periplasm] → 2 H+ [cytosol] + Oxaloacetate [cytosol] | several | - | WP_067656945.1 | -
Phosphatidate transport via ABC system (n-C12:0, periplasm) | ATP [cytosol] + H2O [cytosol] + 1,2-didodecanoyl-sn-glycerol 3-phosphate [cytosol] → ADP [cytosol] + H+ [cytosol] + Phosphate [cytosol] + 1,2-didodecanoyl-sn-glycerol 3-phosphate [periplasm] | several | - | WP_067658059.1 or WP_067660284.1 | -
Phosphatidate transport via ABC system (n-C14:0, periplasm) | ATP [cytosol] + H2O [cytosol] + 1,2-ditetradecanoyl-sn-glycerol 3-phosphate [cytosol] → ADP [cytosol] + H+ [cytosol] + Phosphate [cytosol] + 1,2-ditetradecanoyl-sn-glycerol 3-phosphate [periplasm] | several | - | WP_067658059.1 or WP_067660284.1 | -
Phosphatidate transport via ABC system (n-C14:1, periplasm) | ATP [cytosol] + H2O [cytosol] + 1,2-ditetradec-7-enoyl-sn-glycerol 3-phosphate [cytosol] → ADP [cytosol] + H+ [cytosol] + Phosphate [cytosol] + 1,2-ditetradec-7-enoyl-sn-glycerol 3-phosphate [periplasm] | several | - | WP_067658059.1 or WP_067660284.1 | -
Phosphatidate transport via ABC system (n-C16:0, periplasm) | ATP [cytosol] + H2O [cytosol] + 1,2-dihexadecanoyl-sn-glycerol 3-phosphate [cytosol] → ADP [cytosol] + H+ [cytosol] + Phosphate [cytosol] + 1,2-dihexadecanoyl-sn-glycerol 3-phosphate [periplasm] | several | - | WP_067658059.1 or WP_067660284.1 | -
Phosphatidate transport via ABC system (n-C16:1, periplasm) | ATP [cytosol] + H2O [cytosol] + 1,2-dihexadec-9-enoyl-sn-glycerol 3-phosphate [cytosol] → ADP [cytosol] + H+ [cytosol] + Phosphate [cytosol] + 1,2-dihexadec-9-enoyl-sn-glycerol 3-phosphate [periplasm] | several | - | WP_067658059.1 or WP_067660284.1 | -
Phosphatidate transport via ABC system (n-C18:0, periplasm) | ATP [cytosol] + H2O [cytosol] + 1,2-dioctadecanoyl-sn-glycerol 3-phosphate [cytosol] → ADP [cytosol] + H+ [cytosol] + Phosphate [cytosol] + 1,2-dioctadecanoyl-sn-glycerol 3-phosphate [periplasm] | several | - | WP_067658059.1 or WP_067660284.1 | -
Phosphatidate transport via ABC system (n-C18:1, periplasm) | ATP [cytosol] + H2O [cytosol] + 1,2-dioctadec-11-enoyl-sn-glycerol 3-phosphate [cytosol] → ADP [cytosol] + H+ [cytosol] + Phosphate [cytosol] + 1,2-dioctadec-11-enoyl-sn-glycerol 3-phosphate [periplasm] | several | - | WP_067658059.1 or WP_067660284.1 | -
Phenylacetic acid transport via sodium symport MSF | Sodium [periplasm] + Phenylacetic acid [periplasm] ⇌ Sodium [cytosol] + Phenylacetic acid [cytosol] | several | - | - | -
Phosphatidylethanolamine transport via ABC system (n-C12:0, periplasm) | ATP [cytosol] + H2O [cytosol] + Phosphatidylethanolamine (didodecanoyl, n-C12:0) [cytosol] → ADP [cytosol] + H+ [cytosol] + Phosphate [cytosol] + Phosphatidylethanolamine (didodecanoyl, n-C12:0) [periplasm] | several | - | WP_067654924.1 or WP_067658059.1 or WP_067660284.1 | -
Phosphatidylethanolamine transport via ABC system (n-C14:0, periplasm) | ATP [cytosol] + H2O [cytosol] + Phosphatidylethanolamine (ditetradecanoyl, n-C14:0) [cytosol] → ADP [cytosol] + H+ [cytosol] + Phosphate [cytosol] + Phosphatidylethanolamine (ditetradecanoyl, n-C14:0) [periplasm] | several | - | WP_067658059.1 or WP_067660284.1 | -
Phosphatidylethanolamine transport via ABC system (n-C14:1, periplasm) | ATP [cytosol] + H2O [cytosol] + Phosphatidylethanolamine (ditetradec-7-enoyl, n-C14:1) [cytosol] → ADP [cytosol] + H+ [cytosol] + Phosphate [cytosol] + Phosphatidylethanolamine (ditetradec-7-enoyl, n-C14:1) [periplasm] | several | - | WP_067658059.1 or WP_067660284.1 | -
Phosphatidylethanolamine transport via ABC system (n-C16:0, periplasm) | ATP [cytosol] + H2O [cytosol] + Phosphatidylethanolamine (dihexadecanoyl, n-C16:0) [cytosol] → ADP [cytosol] + H+ [cytosol] + Phosphate [cytosol] + Phosphatidylethanolamine (dihexadecanoyl, n-C16:0) [periplasm] | several | - | WP_067654924.1 or WP_067658059.1 or WP_067660284.1 | -
Phosphatidylethanolamine transport via ABC system (n-C16:1, periplasm) | ATP [cytosol] + H2O [cytosol] + Phosphatidylethanolamine (dihexadec-9enoyl, n-C16:1) [cytosol] → ADP [cytosol] + H+ [cytosol] + Phosphate [cytosol] + Phosphatidylethanolamine (dihexadec-9enoyl, n-C16:1) [periplasm] | several | - | WP_067654924.1 or WP_067658059.1 or WP_067660284.1 | -
Phosphatidylethanolamine transport via ABC system (n-C18:0, periplasm) | ATP [cytosol] + H2O [cytosol] + Phosphatidylethanolamine (dioctadecanoyl, n-C18:0) [cytosol] → ADP [cytosol] + H+ [cytosol] + Phosphate [cytosol] + Phosphatidylethanolamine (dioctadecanoyl, n-C18:0) [periplasm] | several | - | WP_067654924.1 or WP_067658059.1 or WP_067660284.1 | -
Phosphatidylethanolamine transport via ABC system (n-C18:1, periplasm) | ATP [cytosol] + H2O [cytosol] + Phosphatidylethanolamine (dioctadec-11-enoyl, n-C18:1) [cytosol] → ADP [cytosol] + H+ [cytosol] + Phosphate [cytosol] + Phosphatidylethanolamine (dioctadec-11-enoyl, n-C18:1) [periplasm] | several | - | WP_067654924.1 or WP_067658059.1 or WP_067660284.1 | -
Phosphatidylglycerol transport via ABC system (n-C12:0, periplasm) | ATP [cytosol] + H2O [cytosol] + Phosphatidylglycerol (didodecanoyl, n-C12:0) [cytosol] → ADP [cytosol] + H+ [cytosol] + Phosphate [cytosol] + Phosphatidylglycerol (didodecanoyl, n-C12:0) [periplasm] | several | - | WP_067658059.1 or WP_067660284.1 | -
Phosphatidylglycerol transport via ABC system (n-C14:0, periplasm) | ATP [cytosol] + H2O [cytosol] + Phosphatidylglycerol (ditetradecanoyl, n-C14:0) [cytosol] → ADP [cytosol] + H+ [cytosol] + Phosphate [cytosol] + Phosphatidylglycerol (ditetradecanoyl, n-C14:0) [periplasm] | several | - | WP_067658059.1 or WP_067660284.1 | -
Phosphatidylglycerol transport via ABC system (n-C14:1, periplasm) | ATP [cytosol] + H2O [cytosol] + Phosphatidylglycerol (ditetradec-7-enoyl, n-C14:1) [cytosol] → ADP [cytosol] + H+ [cytosol] + Phosphate [cytosol] + Phosphatidylglycerol (ditetradec-7-enoyl, n-C14:1) [periplasm] | several | - | WP_067658059.1 or WP_067660284.1 | -
Phosphatidylglycerol transport via ABC system (n-C16:0, periplasm) | ATP [cytosol] + H2O [cytosol] + Phosphatidylglycerol (dihexadecanoyl, n-C16:0) [cytosol] → ADP [cytosol] + H+ [cytosol] + Phosphate [cytosol] + Phosphatidylglycerol (dihexadecanoyl, n-C16:0) [periplasm] | several | - | WP_067658059.1 or WP_067660284.1 | -
Phosphatidylglycerol transport via ABC system (n-C16:1, periplasm) | ATP [cytosol] + H2O [cytosol] + Phosphatidylglycerol (dihexadec-9-enoyl, n-C16:1) [cytosol] → ADP [cytosol] + H+ [cytosol] + Phosphate [cytosol] + Phosphatidylglycerol (dihexadec-9-enoyl, n-C16:1) [periplasm] | several | - | WP_067658059.1 or WP_067660284.1 | -
Phosphatidylglycerol transport via ABC system (n-C18:0, periplasm) | ATP [cytosol] + H2O [cytosol] + Phosphatidylglycerol (dioctadecanoyl, n-C18:0) [cytosol] → ADP [cytosol] + H+ [cytosol] + Phosphate [cytosol] + Phosphatidylglycerol (dioctadecanoyl, n-C18:0) [periplasm] | several | - | WP_067658059.1 or WP_067660284.1 | -
Phosphatidylglycerol transport via ABC system (n-C18:1, periplasm) | ATP [cytosol] + H2O [cytosol] + Phosphatidylglycerol (dioctadec-11-enoyl, n-C18:1) [cytosol] → ADP [cytosol] + H+ [cytosol] + Phosphate [cytosol] + Phosphatidylglycerol (dioctadec-11-enoyl, n-C18:1) [periplasm] | several | - | WP_067658059.1 or WP_067660284.1 | -
Phosphatidylglycerophosphate transport via ABC system (n-C12:0, periplasm) | ATP [cytosol] + H2O [cytosol] + Phosphatidylglycerophosphate (didodecanoyl, n-C12:0) [cytosol] → ADP [cytosol] + H+ [cytosol] + Phosphate [cytosol] + Phosphatidylglycerophosphate (didodecanoyl, n-C12:0) [periplasm] | several | - | WP_067654924.1 or WP_067658059.1 or WP_067660284.1 | -
Phosphatidylglycerophosphate transport via ABC system (n-C14:0, periplasm) | ATP [cytosol] + H2O [cytosol] + Phosphatidylglycerophosphate (ditetradecanoyl, n-C14:0) [cytosol] → ADP [cytosol] + H+ [cytosol] + Phosphate [cytosol] + Phosphatidylglycerophosphate (ditetradecanoyl, n-C14:0) [periplasm] | several | - | WP_067658059.1 or WP_067660284.1 | -
Phosphatidylglycerophosphate transport via ABC system (n-C14:1, periplasm) | ATP [cytosol] + H2O [cytosol] + Phosphatidylglycerophosphate (ditetradec-7-enoyl, n-C14:1) [cytosol] → ADP [cytosol] + H+ [cytosol] + Phosphate [cytosol] + Phosphatidylglycerophosphate (ditetradec-7-enoyl, n-C14:1) [periplasm] | several | - | WP_067658059.1 or WP_067660284.1 | -
Phosphatidylglycerophosphate transport via ABC system (n-C16:0, periplasm) | ATP [cytosol] + H2O [cytosol] + Phosphatidylglycerophosphate (dihexadecanoyl, n-C16:0) [cytosol] → ADP [cytosol] + H+ [cytosol] + Phosphate [cytosol] + Phosphatidylglycerophosphate (dihexadecanoyl, n-C16:0) [periplasm] | several | - | WP_067654924.1 or WP_067658059.1 or WP_067660284.1 | -
Phosphatidylglycerophosphate transport via ABC system (n-C16:1, periplasm) | ATP [cytosol] + H2O [cytosol] + Phosphatidylglycerophosphate (dihexadec-9-enoyl, n-C16:1) [cytosol] → ADP [cytosol] + H+ [cytosol] + Phosphate [cytosol] + Phosphatidylglycerophosphate (dihexadec-9-enoyl, n-C16:1) [periplasm] | several | - | WP_067654924.1 or WP_067658059.1 or WP_067660284.1 | -
Phosphatidylglycerophosphate transport via ABC system (n-C18:0, periplasm) | ATP [cytosol] + H2O [cytosol] + Phosphatidylglycerophosphate (dioctadecanoyl, n-C18:0) [cytosol] → ADP [cytosol] + H+ [cytosol] + Phosphate [cytosol] + Phosphatidylglycerophosphate (dioctadecanoyl, n-C18:0) [periplasm] | several | - | WP_067654924.1 or WP_067658059.1 or WP_067660284.1 | -
Phosphatidylglycerophosphate transport via ABC system (n-C18:1, periplasm) | ATP [cytosol] + H2O [cytosol] + Phosphatidylglycerophosphate (dioctadec-11-enoyl, n-C18:1) [cytosol] → ADP [cytosol] + H+ [cytosol] + Phosphate [cytosol] + Phosphatidylglycerophosphate (dioctadec-11-enoyl, n-C18:1) [periplasm] | several | - | WP_067654924.1 or WP_067658059.1 or WP_067660284.1 | -
Pantothenate sodium symporter (periplasm) | Sodium [periplasm] + (R)-Pantothenate [periplasm] → Sodium [cytosol] + (R)-Pantothenate [cytosol] | several | - | WP_073325662.1 | -
H+/Propionate symporter (periplasm) | H+ [periplasm] + Propionate (n-C3:0) [periplasm] → H+ [cytosol] + Propionate (n-C3:0) [cytosol] | several | - | WP_067664815.1 | -
Na+/Propionate symporter (periplasm) | Sodium [periplasm] + Propionate (n-C3:0) [periplasm] → Sodium [cytosol] + Propionate (n-C3:0) [cytosol] | several | - | WP_067663649.1 or WP_067664815.1 | -
L-Prolinylglycine (Pro-Gly) transport via ABC system (periplasm) | ATP [cytosol] + H2O [cytosol] + L-Prolinylglycine [periplasm] → ADP [cytosol] + H+ [cytosol] + Phosphate [cytosol] + L-Prolinylglycine [cytosol] | several | - | - | -
Na+/Proline-L symporter (periplasm) | Sodium [periplasm] + L-Proline [periplasm] → Sodium [cytosol] + L-Proline [cytosol] | several | - | WP_067663649.1 | -
Putrescine transport via ABC system (periplasm) | ATP [cytosol] + H2O [cytosol] + Putrescine [periplasm] → ADP [cytosol] + H+ [cytosol] + Phosphate [cytosol] + Putrescine [cytosol] | several | 3.6.3.31 | WP_073326034.1 or (WP_067654560.1 and WP_067654562.1 and WP_067654564.1 and WP_067654566.1) or (WP_067665220.1 and WP_067665228.1 and WP_067665231.1 and WP_067665234.1) | -
Pyruvate transport via sodium symport | Sodium [periplasm] + Pyruvate [periplasm] → Sodium [cytosol] + Pyruvate [cytosol] | several | - | WP_067664815.1 | -
Salmochelin S4 transport via ABC system periplasm | ATP [cytosol] + H2O [cytosol] + Salmochelin-S4 [cytosol] → ADP [cytosol] + H+ [cytosol] + Phosphate [cytosol] + Salmochelin-S4 [periplasm] | several | - | - | -
L-serine reversible transport via proton symport (periplasm) | H+ [periplasm] + L-Serine [periplasm] ⇌ H+ [cytosol] + L-Serine [cytosol] | several | - | WP_067665385.1 | -
L-serine via sodium symport (periplasm) | Sodium [periplasm] + L-Serine [periplasm] → Sodium [cytosol] + L-Serine [cytosol] | several | - | WP_067665969.1 | -
D Tartrate facilitated transport periplasm | D-tartrate [periplasm] ⇌ D-tartrate [cytosol] | several | - | - | -
D-tartrate transport via proton symport (3 H) (periplasm) | 3 H+ [periplasm] + D-tartrate [periplasm] → 3 H+ [cytosol] + D-tartrate [cytosol] | several | - | WP_067661799.1 | -
Taurine transport via ABC system (periplasm) | ATP [cytosol] + H2O [cytosol] + Taurine [periplasm] → ADP [cytosol] + H+ [cytosol] + Phosphate [cytosol] + Taurine [cytosol] | several | 3.6.3.36 | - | -
Toluene transport in via proton symport | H+ [periplasm] + Toluene [periplasm] → H+ [cytosol] + Toluene [cytosol] | several | - | - | -
L-tryptophan reversible transport via proton symport (periplasm) | H+ [periplasm] + L-Tryptophan [periplasm] ⇌ H+ [cytosol] + L-Tryptophan [cytosol] | several | - | WP_067666098.1 | -
L-valine reversible transport via proton symport (periplasm) | H+ [periplasm] + L-Valine [periplasm] ⇌ H+ [cytosol] + L-Valine [cytosol] | several | - | WP_067657205.1 | -
L-arabinose transport via proton symport (periplasm) | L-Arabinose [periplasm] + H+ [periplasm] ⇌ L-Arabinose [cytosol] + H+ [cytosol] | several | - | - | -
L-arabinose transport via proton antiport (periplasm) | L-Arabinose [cytosol] + H+ [periplasm] → H+ [cytosol] + L-Arabinose [periplasm] | several | - | WP_067656777.1 | -
L-cysteine export via ABC system (cytoplasm to periplasm) | ATP [cytosol] + L-Cysteine [cytosol] + H2O [cytosol] → ADP [cytosol] + H+ [cytosol] + Phosphate [cytosol] + L-Cysteine [periplasm] | several | 3.6.3.21 | WP_067654383.1 and WP_067654385.1 | -
L-cysteine uptake via ABC system (periplasm) | ATP [cytosol] + H2O [cytosol] + L-Cysteine [periplasm] → ADP [cytosol] + L-Cysteine [cytosol] + H+ [cytosol] + Phosphate [cytosol] | several | 3.6.3.21 | WP_067658645.1 and WP_067658649.1 and WP_082766632.1 | -
D-arabinose transport via proton symport (periplasm) | H+ [periplasm] + D Arabinose [periplasm] → H+ [cytosol] + D Arabinose [cytosol] | several | - | WP_067663978.1 | -
D-arabinose transport via proton antiport (periplasm) | H+ [periplasm] + D Arabinose [cytosol] → H+ [cytosol] + D Arabinose [periplasm] | several | - | WP_067654619.1 or WP_067656777.1 | -
Formate transport via proton symport (uptake only, periplasm) | Formate [periplasm] + H+ [periplasm] → Formate [cytosol] + H+ [cytosol] | several | - | WP_082766599.1 | -
Formate transport via diffusion (cytoplasm to periplasm) | Formate [cytosol] → Formate [periplasm] | several | - | WP_082766599.1 | -
Oxalate:Formate antiporter (periplasm) | Formate [cytosol] + Oxalate [periplasm] ⇌ Oxalate [cytosol] + Formate [periplasm] | several | - | WP_067664351.1 | -
Indole transport via proton symport, irreversible (periplasm) | H+ [cytosol] + Indole [cytosol] → H+ [periplasm] + Indole [periplasm] | several | - | WP_067658579.1 or (WP_067658576.1 and WP_067658579.1) or (WP_067658576.1 and WP_067658579.1 and WP_067660977.1) | -
Indole transport via proton symport, reversible (periplasm) | H+ [periplasm] + Indole [periplasm] ⇌ H+ [cytosol] + Indole [cytosol] | several | - | - | -
Melibiose transport in via symport (periplasm) | H+ [periplasm] + Melibiose [periplasm] → H+ [cytosol] + Melibiose [cytosol] | several | - | WP_067661325.1 | -
Melibiose transport in via antiport (periplasm) | Melibiose [cytosol] + H+ [periplasm] → H+ [cytosol] + Melibiose [periplasm] | several | - | WP_067656777.1 | -
Spermidine transport via ABC system (periplasm) | ATP [cytosol] + H2O [cytosol] + Spermidine [periplasm] → ADP [cytosol] + H+ [cytosol] + Phosphate [cytosol] + Spermidine [cytosol] | several | 3.6.3.31 | WP_067654560.1 and WP_067654562.1 and WP_067654564.1 and WP_067654566.1 | -
Spermidine transport out via proton antiport (periplasm) | Spermidine [cytosol] + H+ [periplasm] → H+ [cytosol] + Spermidine [periplasm] | several | - | WP_067656598.1 and WP_067656978.1 | -
L-threonine efflux transport via proton antiport (periplasm) | L-Threonine [cytosol] + H+ [periplasm] → H+ [cytosol] + L-Threonine [periplasm] | several | - | WP_067657326.1 or WP_067661195.1 | -
L-threonine  via sodium symport (periplasm) | Sodium [periplasm] + L-Threonine [periplasm] → Sodium [cytosol] + L-Threonine [cytosol] | several | - | WP_067665969.1 | -

Genes: WP_067654234.1, WP_067664772.1, WP_067664776.1, WP_073326026.1, WP_067662221.1, WP_067656945.1, WP_067664815.1, WP_067660533.1, WP_067656777.1, WP_067660549.1, WP_067661799.1, WP_067660368.1, WP_067660093.1, WP_067660096.1, WP_067664647.1, WP_067654383.1, WP_067654385.1, WP_067658645.1, WP_067658649.1, WP_082766632.1, WP_067663978.1, WP_067654619.1, WP_067663212.1, WP_082766599.1, WP_067662435.1, WP_067663876.1, WP_067664410.1, WP_067658308.1, WP_067663743.1, WP_067664153.1, WP_067657205.1, WP_067658579.1, WP_067658576.1, WP_067660977.1, WP_067658059.1, WP_067660284.1, WP_067656760.1, WP_067661325.1, WP_067664351.1, WP_067654924.1, WP_073325662.1, WP_067663649.1, WP_073326034.1, WP_067654560.1, WP_067654562.1, WP_067654564.1, WP_067654566.1, WP_067665220.1, WP_067665228.1, WP_067665231.1, WP_067665234.1, WP_067665385.1, WP_067665969.1, WP_067656598.1, WP_067656978.1, WP_067657326.1, WP_067661195.1, WP_067666098.1